A KEGG organism pathway
Organism: Colobus angolensis palliatus (Angola colobus) (Eukaryotes > Animals > Mammals > Primates)
Genes are placed on KEGG's reference pathway by orthology. The organism may not use every step.

Interactions and regulation (reference wiring, genes placed by orthology)
  Key: -> activation, -| inhibition, => induced expression, =| repressed expression, --- binding, -+- dissociation, ..> indirect effect, -/- lost interaction, ... state change.
  GSK3B -/- CTNNB1
  CTNNB1 -> TCF7 group (TCF7, TCF7L1, TCF7L2, LEF1)
  TCF7 group => BIRC5; MYC; CCND1
  KRAS -> PIK3CD group (PIK3CD, PIK3CB, PIK3CA, PIK3R2, PIK3R3, PIK3R1); BRAF/RAF1/ARAF
  PIK3CD group -> AKT1/AKT2/AKT3
  AKT1/AKT2/AKT3 phosphorylates GSK3B, BAD and CASP9
  BRAF/RAF1/ARAF phosphorylates MAP2K1/MAP2K2
  MAP2K1/MAP2K2 phosphorylates MAPK3/MAPK1
  MAPK3/MAPK1 phosphorylates JUN, FOS and MYC
  MYC => CCND1
  FOS => CCND1
  JUN => CCND1
  the complex of TGFBR1 + TGFBR2 -/- SMAD2/SMAD3
  SMAD2/SMAD3 --- SMAD4
  CASP3 -> DCC
  DCC -/- the complex of CASP9 + APPL1
  the complex of CASP9 + APPL1 -/- CASP3
  RALA/RALB -> RAC1 group (RAC1, RAC2, RAC3, RHOC, RHOA, 105514391 [RAC1])
  RAC1 group -> MAPK8/MAPK10/MAPK9
  BAX -| BCL2
  EGF -> EGFR
  EGFR -> GRB2
  EGFR -> PIK3CD group (indirect effect)
  GRB2 -> SOS1/SOS2
  SOS1/SOS2 -> HRAS group (HRAS, KRAS, NRAS, 105504520 [NRAS])
  HRAS group -> BRAF/RAF1/ARAF
  BRAF/RAF1/ARAF -> MAP2K1/MAP2K2 (phosphorylation)
  MAP2K1/MAP2K2 -> MAPK3/MAPK1 (phosphorylation)
  PIK3CD group -> Phosphatidylinositol-3,4,5-trisphosphate
  Phosphatidylinositol-3,4,5-trisphosphate -> AKT1/AKT2/AKT3
  AKT1/AKT2/AKT3 -> MTOR
  MTOR -> RPS6KB2/RPS6KB1
  PMAIP1 -| BCL2
  BCL2L11 -| BCL2
  BAD -| BCL2
  BBC3 -| BCL2
  TP53 -/- CDKN1A; GADD45A/GADD45G/GADD45B; BAX; BAK1; DDB2; POLK
  TGFA -> EGFR
  EREG -> EGFR
  AREG -> EGFR

Genes
  PIK3CD (105507333): phosphatidylinositol 4,5-bisphosphate 3-kinase catalytic subunit delta isoform [K00922; EC 2.7.1.153]
  PIK3CB (105523405): phosphatidylinositol 4,5-bisphosphate 3-kinase catalytic subunit beta isoform [K00922; EC 2.7.1.153]
  PIK3CA (105523708): phosphatidylinositol 4,5-bisphosphate 3-kinase catalytic subunit alpha isoform [K00922; EC 2.7.1.153]
  APC (105523472): adenomatous polyposis coli protein isoform X1 [K02085]
  APC2 (105527685): adenomatous polyposis coli protein 2 [K02085]
  CTNNB1 (105518088): catenin beta-1 isoform X1 [K02105]
  AXIN1 (105524707): axin-1 [K02157]
  BAD (105512212): bcl2-associated agonist of cell death [K02158]
  BAX (105514789): apoptosis regulator BAX isoform X1 [K02159]
  BCL2 (105520028): apoptosis regulator Bcl-2 [K02161]
  CASP3 (105524344): caspase-3 [K02187; EC 3.4.22.56]
  TCF7 (105518212): LOW QUALITY PROTEIN: transcription factor 7 [K02620]
  PIK3R2 (105500411): phosphatidylinositol 3-kinase regulatory subunit beta [K02649]
  PIK3R3 (105515019): phosphatidylinositol 3-kinase regulatory subunit gamma isoform X1 [K02649]
  PIK3R1 (105524169): phosphatidylinositol 3-kinase regulatory subunit alpha isoform X1 [K02649]
  HRAS (105503192): GTPase HRas isoform X1 [K02833]
  GSK3B (105510739): glycogen synthase kinase-3 beta isoform X1 [K03083; EC 2.7.11.26]
  SOS1 (105507449): son of sevenless homolog 1 [K03099]
  SOS2 (105522392): son of sevenless homolog 2 isoform X1 [K03099]
  POLK (105524119): DNA polymerase kappa [K03511; EC 2.7.7.7]
  EGF (105514419): pro-epidermal growth factor isoform X1 [K04357]
  EGFR (105500265): epidermal growth factor receptor [K04361; EC 2.7.10.1]
  GRB2 (105513930): growth factor receptor-bound protein 2 [K04364]
  BRAF (105511179): serine/threonine-protein kinase B-raf [K04365; EC 2.7.11.1]
  RAF1 (105519101): RAF proto-oncogene serine/threonine-protein kinase isoform X1 [K04366; EC 2.7.11.1]
  MAP2K1 (105510526): dual specificity mitogen-activated protein kinase kinase 1 [K04368; EC 2.7.12.2]
  MAP2K2 (105512832): dual specificity mitogen-activated protein kinase kinase 2 [K04369; EC 2.7.12.2]
  MAPK3 (105505634): mitogen-activated protein kinase 3 isoform X1 [K04371; EC 2.7.11.24]
  MAPK1 (105515489): mitogen-activated protein kinase 1 [K04371; EC 2.7.11.24]
  MYC (105509076): myc proto-oncogene protein [K04377]
  FOS (105517139): proto-oncogene c-Fos isoform X1 [K04379]
  AXIN2 (105514689): axin-2 [K04385]
  TGFBR2 (105525773): TGF-beta receptor type-2 isoform X1 [K04388; EC 2.7.11.30]
  RAC1 (105506322): ras-related C3 botulinum toxin substrate 1 [K04392]
  105514391: ras-related C3 botulinum toxin substrate 1-like [K04392]
  CASP9 (105510236): caspase-9 isoform X1 [K04399; EC 3.4.22.62]
  GADD45A (105508083): growth arrest and DNA damage-inducible protein GADD45 alpha isoform X1 [K04402]
  GADD45G (105516011): growth arrest and DNA damage-inducible protein GADD45 gamma [K04402]
  GADD45B (105527649): growth arrest and DNA damage-inducible protein GADD45 beta isoform X1 [K04402]
  MAPK8 (105517705): mitogen-activated protein kinase 8 [K04440; EC 2.7.11.24]
  MAPK10 (105518701): mitogen-activated protein kinase 10 isoform X1 [K04440; EC 2.7.11.24]
  MAPK9 (105519528): mitogen-activated protein kinase 9 isoform X1 [K04440; EC 2.7.11.24]
  JUN (105511418): transcription factor AP-1 [K04448]
  TP53 (105523626): cellular tumor antigen p53 isoform X1 [K04451]
  AKT1 (105518411): RAC-alpha serine/threonine-protein kinase isoform X1 [K04456; EC 2.7.11.1]
  AKT2 (105519178): RAC-beta serine/threonine-protein kinase [K04456; EC 2.7.11.1]
  AKT3 (105521497): RAC-gamma serine/threonine-protein kinase isoform X1 [K04456; EC 2.7.11.1]
  TCF7L1 (105527514): transcription factor 7-like 1 isoform X1 [K04490]
  TCF7L2 (105501828): transcription factor 7-like 2 [K04491]
  LEF1 (105514397): lymphoid enhancer-binding factor 1 isoform X1 [K04492]
  SMAD2 (105517011): mothers against decapentaplegic homolog 2 isoform X1 [K04500]
  SMAD4 (105502346): mothers against decapentaplegic homolog 4 [K04501]
  CCND1 (105512055): G1/S-specific cyclin-D1 isoform X1 [K04503]
  RHOC (105505346): rho-related GTP-binding protein RhoC isoform X1 [K04513]
  RHOA (105509706): transforming protein RhoA isoform X1 [K04513]
  TGFBR1 (105509956): TGF-beta receptor type-1 [K04674; EC 2.7.11.30]
  RPS6KB2 (105512091): ribosomal protein S6 kinase beta-2 [K04688; EC 2.7.11.1]
  RPS6KB1 (105520079): ribosomal protein S6 kinase beta-1 isoform X1 [K04688; EC 2.7.11.1]
  CDKN1A (105514162): cyclin-dependent kinase inhibitor 1 isoform X1 [K06625]
  DCC (105518131): deleted in colorectal carcinoma [K06765]
  MTOR (105507357): serine/threonine-protein kinase mTOR [K07203; EC 2.7.11.1]
  KRAS (105515217): GTPase KRas isoform X1 [K07827]
  105504520: GTPase NRas [K07828]
  NRAS (105505387): GTPase NRas [K07828]
  RALA (105513593): ras-related protein Ral-A [K07834]
  RALB (105511507): ras-related protein Ral-B isoform X1 [K07835]
  RAC2 (105527808): ras-related C3 botulinum toxin substrate 2 [K07860]
  RAC3 (105527815): ras-related C3 botulinum toxin substrate 3 isoform X1 [K07861]
  BIRC5 (105521103): baculoviral IAP repeat-containing protein 5 isoform X1 [K08731]
  APPL1 (105515469): DCC-interacting protein 13-alpha [K08733]
  MLH1 (105519831): LOW QUALITY PROTEIN: DNA mismatch repair protein Mlh1 [K08734]
  MSH2 (105507514): DNA mismatch repair protein MSH2 [K08735]
  MSH3 (105506262): DNA mismatch repair protein MSH3 [K08736]
  MSH6 (105507396): DNA mismatch repair protein MSH6 [K08737]
  105509147: cytochrome c-like [K08738]
  105509351: cytochrome c [K08738]
  105516629: cytochrome c-like [K08738]
  105521896: cytochrome c-like [K08738]
  TGFA (105514084): protransforming growth factor alpha isoform X1 [K08774]
  ARAF (105509473): serine/threonine-protein kinase A-Raf [K08845; EC 2.7.11.1]
  AREG (105501303): amphiregulin [K09782]
  EREG (105501302): proepiregulin [K09784]
  PMAIP1 (105517066): phorbol-12-myristate-13-acetate-induced protein 1 [K10131]
  BBC3 (105526954): Bcl-2-binding component 3 [K10132]
  DDB2 (105527128): DNA damage-binding protein 2 isoform X1 [K10140]
  TGFB1 (105507882): transforming growth factor beta-1 [K13375]
  TGFB2 (105502787): transforming growth factor beta-2 isoform X1 [K13376]
  TGFB3 (105517128): transforming growth factor beta-3 [K13377]
  BAK1 (105514219): bcl-2 homologous antagonist/killer isoform X1 [K14021]
  BCL2L11 (105519653): bcl-2-like protein 11 [K16341]
  SMAD3 (105510522): mothers against decapentaplegic homolog 3 isoform X1 [K23605]

The pathway described above: Colorectal cancer - Colobus angolensis palliatus (Angola colobus)
KEGG pathway cang05210
Class: Human Diseases > Cancer: specific types
